Amino acids and related molecules in Syntrophomonas zehnderi OL 4
Subsystem of EMBL GEMs Syntrophomonas zehnderi OL 4, a genome-scale metabolic model of Syntrophomonas zehnderi OL 4. It holds 12 reactions and 7 genes.
The model file names no subsystems; reactions are grouped by the subsystem or pathway that their identifiers have in BiGG, VMH, KEGG or MetaCyc, so a group may be only a fragment of its pathway.

1. Acetylornithine deacetylase, EC 3.5.1.14, 3.5.1.16
   N2-Acetyl-L-ornithine + H2O => Acetate + L Ornithine  (cytosol)

2. Ornithine carbamoyltransferase, EC 2.1.3.3
   Carbamoyl phosphate + L Ornithine <=> L-Citrulline + H+ + Phosphate  (cytosol)
   Genes: WP_046495046.1

3. Dihydroxy acid dehydratase  2 3 dihydroxy 3 methylpentanoate
   (R)-2,3-Dihydroxy-3-methylpentanoate => H2O + R 2 Oxo 3 methylpentanoate  (cytosol)
   Genes: WP_046498487.1

4. Isoleucine dehydrogenase, EC 1.4.1.20, 1.4.1.9
   H2O + L-Isoleucine + Nicotinamide adenine dinucleotide <=> H+ + Nicotinamide adenine dinucleotide - reduced + Ammonium + R 2 Oxo 3 methylpentanoate  (cytosol)

5. Imidazoleglycerol phosphate dehydratase, EC 4.2.1.19
   D-erythro-1-(Imidazol-4-yl)glycerol 3-phosphate + H+ => H2O + 3-(Imidazol-4-yl)-2-oxopropyl phosphate  (cytosol)
   Genes: WP_046499740.1

6. Histidinol phosphate transaminase, EC 2.6.1.9
   L-Glutamate + 3-(Imidazol-4-yl)-2-oxopropyl phosphate => 2-Oxoglutarate + H+ + L-Histidinol phosphate  (cytosol)
   Genes: WP_046497525.1

7. Methylmalonate semialdehyde dehydrogenase  acylating
   Coenzyme A + Nicotinamide adenine dinucleotide + S Methylmalonate semialdehyde => CO2 + Nicotinamide adenine dinucleotide - reduced + Propanoyl-CoA  (cytosol)

8. Phosphoribosyl AMP cyclohydrolase, EC 3.5.4.19
   H+ + H2O + 1-(5-Phosphoribosyl)-AMP => 1-(5-Phosphoribosyl)-5-[(5-phosphoribosylamino)methylideneamino]imidazole-4-carboxamide  (cytosol)
   Genes: WP_046499748.1

9. O succinylhomoserine lyase  methanethiol, EC 4.2.99.9
   O-Succinyl-L-homoserine + Methanethiol => H+ + L-Methionine + Succinate  (cytosol)

10. L methionine S oxide reductase  H2O2
   Hydrogen peroxide + L-Methionine => H2O + L Methionine S oxide  (cytosol)
   Genes: WP_046496937.1

11. L methionine S oxide reductase  trdrd, EC 1.8.4.13, 1.8.4.14
   Reduced thioredoxin + L Methionine S oxide => H2O + L-Methionine + Oxidized thioredoxin  (cytosol)
   Genes: WP_046496937.1

12. 2 keto 4 methylthiobutyrate transamination
   L-Aspartate + 2-keto-4-methylthiobutyrate => L-Methionine + Oxaloacetate  (cytosol)
   Genes: WP_046497974.1

Genes: WP_046498487.1, WP_046497525.1, WP_046499740.1, WP_046496937.1, WP_046495046.1, WP_046499748.1, WP_046497974.1